Pathway: Ubiquinone and other terpenoid-quinone biosynthesis - Peribacillus simplex
KEGG pathway bsj00130
Organism: Peribacillus simplex (Prokaryotes > Bacteria > Bacilli > Peribacillus)
Derived from the reference map by orthology, which does not show that the pathway is active here.
Class: Metabolism > Metabolism of cofactors and vitamins

Ubiquinone (UQ), also called coenzyme Q, and plastoquinone (PQ) are electron carriers in oxidative phosphorylation and photosynthesis, respectively. The quinoid nucleus of ubiquinone is derived from the shikimate pathway; 4-hydroxybenzoate is directly formed from chorismate in bacteria, while it can be formed from either chorismate or tyrosine in yeast. The following biosynthesis of terpenoid moiety involves reactions of prenylation, decarboxylation, and three hydroxylations alternating with three methylations. The order of these reactions are somewhat different between bacteria and yeast. Phylloquinone (vitamin K1), menaquinone (vitamin K2), and tocopherol (vitamin E) are fat-soluble vitamins. Phylloquinone is a compound present in all photosynthetic plants serving as a cofactor for photosystem I-mediated electron transport. Menaquinone is an obligatory component of the electron-transfer pathway in bacteria.

## Menaquinone biosynthesis, chorismate (+ polyprenyl-PP) => menaquinol (module M00116, complete in this genome)
1. Chorismate <=> Isochorismate (R01717, EC 5.4.4.2). Catalysed by menaquinone-specific isochorismate synthase: UP17_22195.
2. Isochorismate => 2-Succinyl-5-enolpyruvyl-6-hydroxy-3-cyclohexene-1-carboxylate. Isochorismate + 2-Oxoglutarate <=> 2-Succinyl-5-enolpyruvyl-6-hydroxy-3-cyclohexene-1-carboxylate + CO2 (R08165, EC 2.2.1.9). Catalysed by 2-succinyl-5-enolpyruvyl-6-hydroxy-3-cyclohexene-1-carboxylate synthase: UP17_22190.
3. 2-Succinyl-5-enolpyruvyl-6-hydroxy-3-cyclohexene-1-carboxylate => (1R,6R)-6-Hydroxy-2-succinylcyclohexa-2,4-diene-1-carboxylate. 2-Succinyl-5-enolpyruvyl-6-hydroxy-3-cyclohexene-1-carboxylate <=> (1R,6R)-6-Hydroxy-2-succinylcyclohexa-2,4-diene-1-carboxylate + Pyruvate (R08166, EC 4.2.99.20). Catalysed by 2-succinyl-6-hydroxy-2,4-cyclohexadiene-1-carboxylate synthase: UP17_22185.
4. (1R,6R)-6-Hydroxy-2-succinylcyclohexa-2,4-diene-1-carboxylate => 2-Succinylbenzoate. 2-Succinylbenzoate + H2O <=> (1R,6R)-6-Hydroxy-2-succinylcyclohexa-2,4-diene-1-carboxylate (R04031, EC 4.2.1.113). Catalysed by o-succinylbenzoate synthase: UP17_09500, UP17_04725, UP17_22170.
5. 2-Succinylbenzoate => 2-Succinylbenzoyl-CoA. ATP + 2-Succinylbenzoate + CoA <=> AMP + Diphosphate + 2-Succinylbenzoyl-CoA (R04030, EC 6.2.1.26). Catalysed by o-succinylbenzoate---CoA ligase: UP17_22175.
6. 2-Succinylbenzoyl-CoA <=> 1,4-Dihydroxy-2-naphthoyl-CoA. 2-Succinylbenzoyl-CoA <=> 1,4-Dihydroxy-2-naphthoyl-CoA + H2O (R07263, EC 4.1.3.36). Catalysed by naphthoate synthase: UP17_22180.
7. 1,4-Dihydroxy-2-naphthoyl-CoA => 1,4-Dihydroxy-2-naphthoate. 1,4-Dihydroxy-2-naphthoyl-CoA + H2O <=> 1,4-Dihydroxy-2-naphthoate + CoA (R07262, EC 3.1.2.28). Catalysed by 1,4-dihydroxy-2-naphthoyl-CoA hydrolase: UP17_22920.
8. 1,4-Dihydroxy-2-naphthoate + all-trans-Polyprenyl diphosphate => Demethylmenaquinol. all-trans-Polyprenyl diphosphate + 1,4-Dihydroxy-2-naphthoate <=> Demethylmenaquinol + Diphosphate + CO2 (R10757, EC 2.5.1.74). Catalysed by 1,4-dihydroxy-2-naphthoate polyprenyltransferase: UP17_22200.
9. Demethylmenaquinol => Menaquinol. Demethylmenaquinol + S-Adenosyl-L-methionine <=> Menaquinol + S-Adenosyl-L-homocysteine (R09736, EC 2.1.1.163). Catalysed by demethylmenaquinone methyltransferase / 2-methoxy-6-polyprenyl-1,4-benzoquinol methylase: UP17_15405.

## Further reactions
2-Methoxy-6-all-trans-polyprenyl-1,4-benzoquinol => 5-Methoxy-2-methyl-3-(all-trans-polyprenyl)benzene-1,4-diol. S-Adenosyl-L-methionine + 2-Methoxy-6-all-trans-polyprenyl-1,4-benzoquinol <=> S-Adenosyl-L-homocysteine + 5-Methoxy-2-methyl-3-(all-trans-polyprenyl)benzene-1,4-diol (R09737, EC 2.1.1.201). Catalysed by demethylmenaquinone methyltransferase / 2-methoxy-6-polyprenyl-1,4-benzoquinol methylase: UP17_15405.
Phylloquinone => Phylloquinol. Phylloquinone + NADH + H+ <=> Phylloquinol + NAD+ (R03816, EC 1.6.5.2). Catalysed by NAD(P)H dehydrogenase (quinone): UP17_14535, UP17_20670; NAD(P)H dehydrogenase (quinone): UP17_03835.
Menaquinone => Menaquinol. Menaquinone + H+ + NADH <=> Menaquinol + NAD+ (R02964, EC 1.6.5.2). Catalysed by NAD(P)H dehydrogenase (quinone): UP17_14535, UP17_20670; NAD(P)H dehydrogenase (quinone): UP17_03835.
2-Polyprenyl-6-methoxy-1,4-benzoquinone + S-Adenosyl-L-methionine <=> 2-Polyprenyl-3-methyl-6-methoxy-1,4-benzoquinone + S-Adenosyl-L-homocysteine (R08774). Catalysed by demethylmenaquinone methyltransferase / 2-methoxy-6-polyprenyl-1,4-benzoquinol methylase: UP17_15405.

## Compounds on the reference map, across all species
L-Tyrosine; 4-Hydroxybenzoate; p-Coumaroyl-CoA; Chorismate; Geranyl diphosphate; Geranylgeranyl diphosphate; Ubiquinol; trans-Cinnamate; Homogentisate; 4-Coumarate; Menaquinone; Isochorismate; 3-(4-Hydroxyphenyl)pyruvate; Phylloquinone; alpha-Tocopherol; gamma-Tocopherol; 2-Succinylbenzoate; 4-Hydroxybenzoyl-CoA; 2-Succinylbenzoyl-CoA; Phylloquinol; 1,4-Dihydroxy-2-naphthoate; (R)-3-(4-Hydroxyphenyl)lactate; 4-(beta-D-Glucosyloxy)benzoate; all-trans-Nonaprenyl diphosphate; Phytyl diphosphate; 2-Polyprenylphenol; (1R,6R)-6-Hydroxy-2-succinylcyclohexa-2,4-diene-1-carboxylate; Menaquinol; all-trans-Polyprenyl diphosphate; 4-Hydroxy-3-polyprenylbenzoate; Vitamin K1 epoxide; Spirodilactone; Geranylhydroquinone; 2-Phytyl-1,4-naphthoquinone; delta-Tocopherol; beta-Tocopherol; alpha-Tocotrienol; beta-Tocotrienol; gamma-Tocotrienol; delta-Tocotrienol; 1,4-Dihydroxy-2-naphthoyl-CoA; 2-Methyl-6-phytylquinol; 2,3-Dimethyl-5-phytylquinol; 2-Succinyl-5-enolpyruvyl-6-hydroxy-3-cyclohexene-1-carboxylate; Plastoquinol-9; Futalosine; Dehypoxanthine futalosine; Cyclic dehypoxanthine futalosine; 1,4-Dihydroxy-6-naphthoate; Shikonin; 2-Polyprenyl-6-hydroxyphenol; 2-Polyprenyl-6-methoxyphenol; 3,4-Dihydroxy-5-polyprenylbenzoate; 3-Methoxy-4-hydroxy-5-polyprenylbenzoate; 2-Methyl-6-solanyl-1,4-benzoquinol; Geranyl-hydroxybenzoate; 3''-Hydroxy-geranylhydroquinone; Deoxyshikonin; Dihydroechinofuran; Dihydroshikonofuran; Demethylmenaquinol; 2-Methoxy-6-all-trans-polyprenyl-1,4-benzoquinol; 5-Methoxy-2-methyl-3-(all-trans-polyprenyl)benzene-1,4-diol; 2,3-Epoxymenaquinone; 6-Geranylgeranyl-2-methylbenzene-1,4-diol; 6-Geranylgeranyl-2,3-dimethylbenzene-1,4-diol; 3-[(1-Carboxyvinyl)oxy]benzoate; 6-Amino-6-deoxyfutalosine; Demethylphylloquinol; 3-Demethylubiquinol; 2-Carboxy-1,4-naphthoquinone

## Modules complete in this genome
Menaquinone biosynthesis, chorismate (+ polyprenyl-PP) => menaquinol (M00116)

## Related pathways
Oxidative phosphorylation; Phenylalanine, tyrosine and tryptophan biosynthesis; Terpenoid backbone biosynthesis
